Protein translocation > chloroplast > inner envelope Sec2 post-import insertion system > component SecE2
Quercus lobata, MapMan bin assignment (PLAZA 5.0)

Identifier: 23.1.4.3
Parent bin: Protein translocation > chloroplast > inner envelope Sec2 post-import insertion system

Genes assigned to this bin (1):
- LOC115968379 (uncharacterized LOC115968379)
